Predicted complex DNAJC5-PTGFR
Organism: Homo sapiens
Complex Portal accession: CPX-20986

Components:
1. PTGFR (Prostaglandin F2-alpha receptor, UniProt P43088)
2. DNAJC5 (DnaJ homolog subfamily C member 5, UniProt Q9H3Z4)

hu.MAP: huMAP3_01491.1
Evidence: machine learning method evidence used in automatic assertion (ECO:0008004)